EMBL GEMs Tersicoccus phoenicis DSM 30849: Purine and Pyrimidine Biosynthesis
Organism: Tersicoccus phoenicis DSM 30849
21 reactions and 23 genes.
The model file names no subsystems; reactions are grouped by the subsystem or pathway that their identifiers have in BiGG, VMH, KEGG or MetaCyc, so a group may be only a fragment of its pathway.

- L-Aspartate + GTP + IMP => N6-(1,2-Dicarboxyethyl)-AMP + GDP + 2 H+ + Phosphate in the cytosol. Adenylosuccinate synthase (EC 6.3.4.4), encoded by WP_076704848.1.
- N6-(1,2-Dicarboxyethyl)-AMP <=> AMP + Fumarate in the cytosol. Adenylsuccinate lyase (EC 4.3.2.2), encoded by WP_076702198.1.
- (S)-2-[5-Amino-1-(5-phospho-D-ribosyl)imidazole-4-carboxamido]succinate <=> 5-Amino-1-(5-Phospho-D-ribosyl)imidazole-4-carboxamide + Fumarate in the cytosol. Adenylosuccinate lyase (EC 4.3.2.2), encoded by WP_076702198.1.
- 10-Formyltetrahydrofolate + 5-Amino-1-(5-Phospho-D-ribosyl)imidazole-4-carboxamide <=> 5-Formamido-1-(5-phospho-D-ribosyl)imidazole-4-carboxamide + 5,6,7,8-Tetrahydrofolate in the cytosol. Phosphoribosylaminoimidazolecarboxamide formyltransferase (EC 2.1.2.3), encoded by WP_083956539.1.
- H2O + IMP <=> 5-Formamido-1-(5-phospho-D-ribosyl)imidazole-4-carboxamide in the cytosol. IMP cyclohydrolase (EC 3.5.4.10), encoded by WP_083956539.1.
- 10-Formyltetrahydrofolate + N1-(5-Phospho-D-ribosyl)glycinamide <=> N2-Formyl-N1-(5-phospho-D-ribosyl)glycinamide + H+ + 5,6,7,8-Tetrahydrofolate in the cytosol. Phosphoribosylglycinamide formyltransferase (EC 2.1.2.2), encoded by WP_076705512.1.
- ATP + N2-Formyl-N1-(5-phospho-D-ribosyl)glycinamide + L-Glutamine + H2O => ADP + 2-(Formamido)-N1-(5-phospho-D-ribosyl)acetamidine + L-Glutamate + H+ + Phosphate in the cytosol. Phosphoribosylformylglycinamidine synthase (EC 6.3.5.3), encoded by WP_076704831.1 and WP_083956388.1.
- ATP + 2-(Formamido)-N1-(5-phospho-D-ribosyl)acetamidine => ADP + 5-amino-1-(5-phospho-D-ribosyl)imidazole + 2 H+ + Phosphate in the cytosol. Phosphoribosylaminoimidazole synthase (EC 6.3.3.1), encoded by WP_076701619.1.
- L-Aspartate + Carbamoyl phosphate => N-Carbamoyl-L-aspartate + H+ + Phosphate in the cytosol. Aspartate carbamoyltransferase (EC 2.1.3.2), encoded by WP_076703064.1.
- (S)-Dihydroorotate + H2O <=> N-Carbamoyl-L-aspartate + H+ in the cytosol. Dihydroorotase (EC 3.5.2.3), encoded by WP_076703101.1.
- ATP + L-Glutamine + H2O + UTP => ADP + CTP + L-Glutamate + 2 H+ + Phosphate in the cytosol. CTP synthase (glutamine) (EC 6.3.4.2), encoded by WP_076705086.1.
- (S)-Dihydroorotate + Ubiquinone-8 => Orotate + Ubiquinol-8 in the cytosol. Dihydoorotic acid dehydrogenase (quinone8), encoded by WP_076702996.1.
- Orotidine 5'-phosphate + Diphosphate <=> Orotate + 5-Phospho-alpha-D-ribose 1-diphosphate in the cytosol. Orotate phosphoribosyltransferase (EC 2.4.2.10), encoded by WP_076704871.1.
- L-Glutamine + H2O + 5-Phospho-alpha-D-ribose 1-diphosphate => L-Glutamate + Diphosphate + 5-Phospho-beta-D-ribosylamine in the cytosol. Glutamine phosphoribosyldiphosphate amidotransferase (EC 2.4.2.14), encoded by WP_076701616.1 or WP_076704246.1.
- ATP + Glycine + 5-Phospho-beta-D-ribosylamine <=> ADP + N1-(5-Phospho-D-ribosyl)glycinamide + H+ + Phosphate in the cytosol. Phosphoribosylglycinamide synthase (EC 6.3.4.13), encoded by WP_083955951.1.
- (S)-Dihydroorotate + Menaquinone 8 => Menaquinol 8 + Orotate in the cytosol. Dihydroorotic acid (menaquinone-8), encoded by WP_076702996.1.
- H2O + IMP + NAD+ => H+ + NADH + Xanthosine 5'-phosphate in the cytosol. IMP dehydrogenase (EC 1.1.1.205), encoded by WP_076705757.1 or (WP_076704224.1 and WP_076705757.1 and WP_076705758.1).
- ATP + Ammonium + Xanthosine 5'-phosphate => AMP + GMP + 2 H+ + Diphosphate in the cytosol. GMP synthase (EC 6.3.5.2), encoded by WP_083956340.1.
- ATP + L-Glutamine + H2O + Xanthosine 5'-phosphate => AMP + L-Glutamate + GMP + 2 H+ + Diphosphate in the cytosol. GMP synthase (EC 6.3.5.2), encoded by WP_076703638.1 or WP_076705749.1 or WP_083956340.1.
- H+ + Orotidine 5'-phosphate => CO2 + UMP in the cytosol. Orotidine-5'-phosphate decarboxylase (EC 4.1.1.23), encoded by WP_076703058.1.
- 5-amino-1-(5-phospho-D-ribosyl)imidazole-4-carboxylate + L-Aspartate + ATP => (S)-2-[5-Amino-1-(5-phospho-D-ribosyl)imidazole-4-carboxamido]succinate + ADP + H+ + Phosphate in the cytosol. Phosphoribosylaminoimidazolesuccinocarboxamide synthase (EC 6.3.2.6), encoded by WP_076701609.1.

Genes: WP_076702198.1, WP_076704848.1, WP_083956539.1, WP_076703064.1, WP_076705086.1, WP_076702996.1, WP_076703101.1, WP_076705512.1, WP_076701616.1, WP_076704246.1, WP_083956340.1, WP_076703638.1, WP_076705749.1, WP_076705757.1, WP_076704224.1, WP_076705758.1, WP_076703058.1, WP_076704871.1, WP_083955951.1, WP_076701619.1, WP_076701609.1, WP_076704831.1, WP_083956388.1